Riboflavin metabolism in Desulfosporosinus youngiae DSM 17734
Subsystem of EMBL GEMs Desulfosporosinus youngiae DSM 17734, a genome-scale metabolic model of Desulfosporosinus youngiae DSM 17734. It holds 3 reactions and 2 genes.
The model file names no subsystems; reactions are grouped by the subsystem or pathway that their identifiers have in BiGG, VMH, KEGG or MetaCyc, so a group may be only a fragment of its pathway.

1. ACP1 FMN (ACP1_FMN), EC 3.1.3.2
   FMN + H2O -> Phosphate + Riboflavin  (cytosol)
   Genes: WP_007784315.1

2. GTP cyclohydrolase II (GTPCII)
   GTP + 3 H2O -> Formate + 2 H+ + Diphosphate + 2 5 Diamino 6 hydroxy 4 5 phosphoribosylamino pyrimidine  (cytosol)
   Genes: WP_007784234.1

3. Diaminohydroxyphosphoribosylaminopyrimidine deaminase (DHPPDA)
   H+ + H2O + 2 5 Diamino 6 hydroxy 4 5 phosphoribosylamino pyrimidine -> 5-Amino-6-(5'-phosphoribosylamino)uracil + Ammonium  (cytosol)

Genes: WP_007784315.1, WP_007784234.1